Organism: Nonomuraea maritima. Proteins placed by automatic annotation (unreviewed entries).

Sub-pathway: sulfite from sulfate
Step 1 of 3: sulfate adenylyltransferase (EC 2.7.7.4). Genes: cysN (SAMN05421874_10277, A0A1G8UE22)
  sulfate + ATP + H(+) = adenosine 5'-phosphosulfate + diphosphate [RHEA:18133]
Step 2 of 3: adenylyl-sulfate kinase (EC 2.7.1.25). Genes: cysC (SAMN05421874_10289, A0A1G8UGN5)
  adenosine 5'-phosphosulfate + ATP = 3'-phosphoadenylyl sulfate + ADP + H(+) [RHEA:24152]

Pathway: hydrogen sulfide biosynthesis (sulfur metabolism) in Nonomuraea maritima.
